# Solute transport > carrier-mediated transport > CPA superfamily > CPA-2 family

Organism: Anthoceros agrestis
Source: MapMan bin assignment (PLAZA 5.0)

Solute transport > carrier-mediated transport > CPA superfamily > CPA-2 family > proton:monovalent cation antiporter (CHX) (4):
AagrBONN_evm.TU.Sc2ySwM_368.2411 AagrBONN_evm.TU.Sc2ySwM_368.2381 AagrBONN_evm.TU.Sc2ySwM_362.581 AagrBONN_evm.TU.Sc2ySwM_368.2407

Solute transport > carrier-mediated transport > CPA superfamily > CPA-2 family > proton:potassium cation antiporter (KEA) (2):
- AagrBONN_evm.TU.Sc2ySwM_117.1226
- AagrBONN_evm.TU.Sc2ySwM_369.491

Identifier: 24.2.8.2
Parent bin: Solute transport > carrier-mediated transport > CPA superfamily
Child terms with annotated genes: Solute transport > carrier-mediated transport > CPA superfamily > CPA-2 family > proton:monovalent cation antiporter (CHX) (4); Solute transport > carrier-mediated transport > CPA superfamily > CPA-2 family > proton:potassium cation antiporter (KEA) (2)
